CHERP: predicted functional interactions
Reactome functional interaction network. Organism: Homo sapiens.

- CHERP has a predicted functional interaction (classifier score) with ECT2 (0.88), HNRNPH3 (0.88), PRKRA (0.89), SFSWAP (0.90).